Aromatic amino acid biosynthesis in Desulfocurvibacter africanus sub africanus Walvis Bay

Genome GCF_000212675.2 (Thermodesulfobacteriota); 15 of 23 orthologous groups present.

- AroQ, 3-dehydroquinate dehydratase (COG0757; EC 4.2.1.10): DESAF_RS15070 (WP_014260964.1, 156 aa)
- AroE, Shikimate 5-dehydrogenase (COG0169; EC 1.1.1.25): DESAF_RS05845 (WP_014259316.1, 305 aa)
- AroK, Shikimate kinase (COG0703; EC 2.7.1.71): DESAF_RS03180 (WP_014258830.1, 177 aa), DESAF_RS06650 (WP_014259463.1, 207 aa)
- AroA, 5-enolpyruvylshikimate-3-phosphate synthase (COG0128; EC 2.5.1.19): DESAF_RS09400 (WP_014259965.1, 443 aa)
- AroC, Chorismate synthase (COG0082; EC 4.2.3.5): DESAF_RS05470 (WP_014259244.1, 351 aa)
- PheA, Chorismate mutase (COG1605; EC 5.4.99.5): DESAF_RS01710 (WP_014258551.1, 539 aa), DESAF_RS09405 (WP_014259966.1, 429 aa)
- PheA2, Prephenate dehydratase (COG0077; EC 4.2.1.51): DESAF_RS09405 (WP_014259966.1, 429 aa)
- TyrA, Prephenate dehydrogenase (COG0287; EC 1.3.1.12): DESAF_RS09395 (WP_014259964.1, 258 aa)
- TrpE, Anthranilate/para-aminobenzoate synthases component I (COG0147): DESAF_RS05650 (WP_014259281.1, 440 aa), DESAF_RS09390 (WP_014259963.1, 471 aa)
- PabA, Anthranilate/para-aminobenzoate synthase component II (glutamine amidotransferase) (COG0512): DESAF_RS05655 (WP_014259282.1, 182 aa), DESAF_RS09385 (WP_014259962.1, 193 aa)
- TrpD, Anthranilate phosphoribosyltransferase glycosyltransferase domain (COG0547; EC 2.4.2.18): DESAF_RS09380 (WP_014259961.1, 336 aa)
- TrpF, Phosphoribosylanthranilate isomerase (COG0135; EC 5.3.1.24): DESAF_RS07480 (WP_014259621.1, 246 aa), DESAF_RS09370 (WP_014259959.1, 207 aa)
- TrpC, Indole-3-glycerol phosphate synthase (COG0134; EC 4.1.1.48): DESAF_RS09375 (WP_014259960.1, 263 aa)
- TrpA, Tryptophan synthase alpha chain (COG0159; EC 4.2.1.20): DESAF_RS09360 (WP_041281643.1, 255 aa)
- TrpB, Tryptophan synthase beta chain (COG0133; EC 4.2.1.20): DESAF_RS09365 (WP_014259958.1, 393 aa)
Not found in this genome: AroGA (COG2876), AroG1 (COG0722), AroG2 (COG3200), AroB (COG0337), AroD (COG0710), AroK2 (COG1685), AroH (COG4401), TrpB2 (COG1350)
